Pathway: Carotenoid biosynthesis - Corynebacterium faecale
KEGG pathway cfac00906
Organism: Corynebacterium faecale (Prokaryotes > Bacteria > Actinomycetota > Corynebacterium)
Projected from a reference pathway through KEGG orthologs, so not all of it need apply to this organism.
Class: Metabolism > Metabolism of terpenoids and polyketides

Zeaxanthin biosynthesis, lycopene => beta-carotene => zeaxanthin (module M01045, partly present)
1) Lycopene <=> gamma-Carotene (R05341, EC 5.5.1.19). Catalysed by lycopene beta-cyclase: crtL (CFAEC_07455).
2) gamma-Carotene <=> beta-Carotene (R03824, EC 5.5.1.19). Catalysed by lycopene beta-cyclase: crtL.
3) beta-Carotene => beta-Cryptoxanthin. Reaction R07558. No gene is listed for this step.
4) beta-Cryptoxanthin => Zeaxanthin. Reaction R07559. No gene is listed for this step.

Further reactions
delta-Carotene <=> alpha-Carotene (R06962, EC 5.5.1.19). Catalysed by lycopene beta-cyclase: crtL.
all-trans-Neurosporene <=> beta-Zeacarotene (R04801, EC 5.5.1.19). Catalysed by lycopene beta-cyclase: crtL.
beta-Zeacarotene <=> 7,8-Dihydro-beta-carotene (R07856, EC 5.5.1.19). Catalysed by lycopene beta-cyclase: crtL.
